Phenylalanine metabolism - Rhizobium phaseoli
KEGG pathway rpha00360
Organism: Rhizobium phaseoli (Prokaryotes > Bacteria > Alphaproteobacteria > Rhizobium)
The steps and any description are KEGG's general ones. This genome's genes are matched to them by orthology.
Class: Metabolism > Amino acid metabolism

Reactions:
  trans-Cinnamate => cis-3-(3-Carboxyethenyl)-3,5-cyclohexadiene-1,2-diol. trans-Cinnamate + Oxygen + NADH + H+ <=> cis-3-(3-Carboxyethenyl)-3,5-cyclohexadiene-1,2-diol + NAD+ (R06783, EC 1.14.12.19). Catalysed by 3-phenylpropionate/trans-cinnamate dioxygenase ferredoxin reductase component: AMC79_PB00376, AMC79_CH02788, AMC79_CH01401; 3-phenylpropionate/trans-cinnamate dioxygenase ferredoxin component: AMC79_PB00377, AMC79_CH02786.
  5-Carboxy-2-pentenoyl-CoA => (3S)-3-Hydroxyadipyl-CoA. 5-Carboxy-2-pentenoyl-CoA + H2O <=> (3S)-3-Hydroxyadipyl-CoA (R06942, EC 4.2.1.17). Catalysed by enoyl-CoA hydratase: fadB (AMC79_CH00397).
  (3S)-3-Hydroxyadipyl-CoA => 3-Oxoadipyl-CoA. (3S)-3-Hydroxyadipyl-CoA + NAD+ <=> 3-Oxoadipyl-CoA + NADH + H+ (R06941, EC 1.1.1.157). Catalysed by 3-hydroxybutyryl-CoA dehydrogenase: hbdA (AMC79_CH03998).
  Phenylpropanoate => cis-3-(Carboxy-ethyl)-3,5-cyclo-hexadiene-1,2-diol. Phenylpropanoate + Oxygen + NADH + H+ <=> cis-3-(Carboxy-ethyl)-3,5-cyclo-hexadiene-1,2-diol + NAD+ (R06782, EC 1.14.12.19). Catalysed by 3-phenylpropionate/trans-cinnamate dioxygenase ferredoxin reductase component: AMC79_PB00376, AMC79_CH02788, AMC79_CH01401; 3-phenylpropionate/trans-cinnamate dioxygenase ferredoxin component: AMC79_PB00377, AMC79_CH02786.
  Phenylpyruvate <=> L-Phenylalanine. L-Phenylalanine + 2-Oxoglutarate <=> Phenylpyruvate + L-Glutamate (R00694, EC 2.6.1.1, 2.6.1.57, 2.6.1.9). Catalysed by aspartate aminotransferase: aatA-2 (AMC79_PA00294), aatA-1 (AMC79_CH03155); histidinol-phosphate aminotransferase: AMC79_CH01384, hisC-3 (AMC79_PC00262), hisC-2 (AMC79_CH04230), hisC-1 (AMC79_CH04015); aromatic-amino-acid transaminase: AMC79_PD00500.
  D-Phenylalanine => Phenylpyruvate. D-Phenylalanine + H2O + Quinone <=> Phenylpyruvate + Ammonia + Hydroquinone (R01374, EC 1.4.5.1). Catalysed by D-amino-acid dehydrogenase: dadA (AMC79_PD00652).
  Phenylpyruvate => 2-Hydroxyphenylacetate. Phenylpyruvate + Oxygen <=> 2-Hydroxyphenylacetate + CO2 (R01372, EC 1.13.11.27). Catalysed by 4-hydroxyphenylpyruvate dioxygenase: AMC79_CH01799.
  D-Phenylalanine <=> Phenylpyruvate. D-Phenylalanine + 2-Oxoglutarate <=> Phenylpyruvate + D-Glutamate (R01582, EC 2.6.1.21). Catalysed by D-alanine transaminase: dat (AMC79_CH02144).
  2-Phenylacetamide => Phenylacetic acid. 2-Phenylacetamide + H2O <=> Phenylacetic acid + Ammonia (R02540, EC 3.5.1.4). Catalysed by amidase: AMC79_PD00225, AMC79_PD00250.
  L-Phenylalanine => N-Acetyl-L-phenylalanine. Acetyl-CoA + L-Phenylalanine <=> CoA + N-Acetyl-L-phenylalanine (R00693, EC 2.3.1.53). Catalysed by L-phenylalanine/L-methionine N-acetyltransferase: AMC79_CH02997.
  L-Phenylalanine => 2-Phenylacetamide. L-Phenylalanine + Oxygen <=> 2-Phenylacetamide + CO2 (R00698, EC 1.11.1.21). Catalysed by catalase-peroxidase: katG (AMC79_PD00008).
  Phenethylamine <=> Phenylacetaldehyde. Phenethylamine + Oxygen + H2O <=> Phenylacetaldehyde + Ammonia + Hydrogen peroxide (R02613, EC 1.4.3.4). Catalysed by monoamine oxidase: AMC79_PB00327.
  L-Phenylalanine => L-Tyrosine. Tetrahydrobiopterin + L-Phenylalanine + Oxygen <=> Dihydrobiopterin + L-Tyrosine + H2O (R01795, EC 1.14.16.1). Catalysed by phenylalanine-4-hydroxylase: phhA (AMC79_CH01796).
  Phenylethyl alcohol <=> Phenylacetaldehyde. Phenylethyl alcohol + NAD+ <=> Phenylacetaldehyde + NADH + H+ (R02611, EC 1.1.1.90). Catalysed by aryl-alcohol dehydrogenase: AMC79_PD00927, AMC79_PC00133, AMC79_PC00140.
